Organism: Komagataeibacter melaceti. Proteins placed by automatic annotation (unreviewed entries).

Member: preQ1 synthase (EC 1.7.1.13). Genes: queF (DY926_07755, A0A371Z0T1)
  7-aminomethyl-7-carbaguanine + 2 NADP(+) = 7-cyano-7-carbaguanine + 2 NADPH + 3 H(+) [RHEA:13409]
Member: tRNA-guanosine(34) preQ1 transglycosylase (EC 2.4.2.29). Genes: tgt (DY926_16280, A0A371YW89)
  7-aminomethyl-7-carbaguanine + guanosine(34) in tRNA = 7-aminomethyl-7-carbaguanosine(34) in tRNA + guanine [RHEA:24104]
Member: S-adenosylmethionine:tRNA ribosyltransferase-isomerase (EC 2.4.99.17). Genes: queA (DY926_16285, A0A371YW93)
  7-aminomethyl-7-carbaguanosine(34) in tRNA + S-adenosyl-L-methionine = epoxyqueuosine(34) in tRNA + adenine + L-methionine + 2 H(+) [RHEA:32155]
Member: epoxyqueuosine reductase (EC 1.17.99.6). Genes: queG (DY926_16275, A0A371YWB4)
  epoxyqueuosine(34) in tRNA + AH2 = queuosine(34) in tRNA + A + H2O [RHEA:32159]

Pathway: tRNA-queuosine biosynthesis (trna modification) in Komagataeibacter melaceti.
